Organism: Chara braunii
Source: MapMan bin assignment (PLAZA 5.0)

Component EAF7 (1):
CBR_g4585

Methylation reader component MRG (1):
CBR_g29291

MapMan bin: Chromatin organisation > post-translational histone modification > histone acetylation > NuA4 histone acetyltransferase complex > TINTIN module
Identifier: 12.3.1.1.3
Parent bin: Chromatin organisation > post-translational histone modification > histone acetylation > NuA4 histone acetyltransferase complex
Child terms with annotated genes: Chromatin organisation > post-translational histone modification > histone acetylation > NuA4 histone acetyltransferase complex > TINTIN module > component EAF7 (1); Chromatin organisation > post-translational histone modification > histone acetylation > NuA4 histone acetyltransferase complex > TINTIN module > methylation reader component MRG (1)
